4-amino-4-deoxy-alpha-L-arabinose undecaprenyl phosphate biosynthesis in Klebsiella michiganensis KCTC 1686

Class: Glycolipid biosynthesis. Proteins placed by automatic annotation (unreviewed entries).

Sub-pathway: 4-amino-4-deoxy-alpha-L-arabinose undecaprenyl phosphate from UDP-4-deoxy-4-formamido-beta-L-arabinose and undecaprenyl phosphate
Step 1 of 2: undecaprenyl-phosphate 4-deoxy-4-formamido-L-arabinose transferase (EC 2.4.2.53). Genes: arnC (KOX_05075, A0A0H3H543)
  UDP-4-deoxy-4-formamido-beta-L-arabinose + di-trans,octa-cis-undecaprenyl phosphate = 4-deoxy-4-formamido-alpha-L-arabinopyranosyl di-trans,octa-cis-undecaprenyl phosphate + UDP [RHEA:27722]
Step 2 of 2: 4-deoxy-4-formamido-L-arabinose-phosphoundecaprenol deformylase (EC 3.5.1.n3). Genes: arnD (KOX_05065, A0A0H3H906)
  4-deoxy-4-formamido-alpha-L-arabinopyranosyl di-trans,octa-cis-undecaprenyl phosphate + H2O = 4-amino-4-deoxy-alpha-L-arabinopyranosyl di-trans,octa-cis-undecaprenyl phosphate + formate [RHEA:27734]
